One subsystem of AGORA2 Clostridium sphenoides JCM 1415, a genome-scale metabolic model of Clostridium sphenoides JCM 1415, version 2.01: 9 reactions and 13 genes.

1. 4-amino-5-hydroxymethyl-2-methylpyrimidine synthetase
   5-amino-1-(5-phospho-D-ribosyl)imidazole + H2O => 4-Amino-5-hydroxymethyl-2-methylpyrimidine + glycolaldehyde + 0.5 O2 + phosphate  (cytosol)
   Genes: BMX69_RS16070
   MetaNetX MNXR80464

2. hydroxymethylpyrimidine kinase (ATP), EC 2.7.1.49
   4-Amino-5-hydroxymethyl-2-methylpyrimidine + ATP => 4-Amino-2-methyl-5-phosphomethylpyrimidine + ADP + H+  (cytosol)
   Genes: BMX69_RS16090
   MetaNetX MNXR2985

3. phosphomethylpyrimidine kinase, EC 2.7.4.7
   4-Amino-2-methyl-5-phosphomethylpyrimidine + ATP => 2-Methyl-4-amino-5-hydroxymethylpyrimidine diphosphate + ADP  (cytosol)
   Genes: BMX69_RS16090
   MetaNetX MNXR69768

4. thiamine-phosphate diphosphorylase, EC 2.5.1.3
   2-Methyl-4-amino-5-hydroxymethylpyrimidine diphosphate + 4-Methyl-5-(2-phosphoethyl)-thiazole + H+ => Diphosphate + Thiamin monophosphate  (cytosol)
   Genes: BMX69_RS16085
   MetaNetX MNXR55960

5. thiamine-phosphate kinase, EC 2.7.4.16
   ATP + Thiamin monophosphate => ADP + Thiamine diphosphate  (cytosol)
   Genes: BMX69_RS21610

6. 4-amino-2-methyl-5-phosphomethylpyrimidine synthetase
   5-amino-1-(5-phospho-D-ribosyl)imidazole + H2O + NAD+ => 4-Amino-2-methyl-5-phosphomethylpyrimidine + 2 Formate + 3 H+ + NADH  (cytosol)
   MetaNetX MNXR68362

7. hydroxyethylthiazole kinase, EC 2.7.1.50
   4-Methyl-5-(2-hydroxyethyl)-thiazole + ATP => 4-Methyl-5-(2-phosphoethyl)-thiazole + ADP + H+  (cytosol)
   Genes: BMX69_RS16080
   MetaNetX MNXR2946

8. thiazole phosphate synthesis
   ATP + L-cysteine + 1-deoxy-D-xylulose 5-phosphate + L-tyrosine => 4-Hydroxy-benzyl alcohol + 4-Methyl-5-(2-phosphoethyl)-thiazole + L-alanine + AMP + CO2 + H2O + H+ + Diphosphate  (cytosol)
   Genes: unknown gene and BMX69_RS20030 and unknown gene and (BMX69_RS11640 or BMX69_RS14600 or BMX69_RS17735 or BMX69_RS01120 or BMX69_RS00265) and unknown gene and BMX69_RS00270
   MetaNetX MNXR69971

9. Thiamin Pyrophosphokinase (Ec 2.7.6.2)
   ATP + Thiamin => AMP + H+ + Thiamine diphosphate  (cytosol)
   Genes: BMX69_RS08210
   KEGG R00619; MetaNetX MNXR104886

Genes: BMX69_RS16070, BMX69_RS16080, BMX69_RS16090, BMX69_RS20030, BMX69_RS11640, BMX69_RS14600, BMX69_RS17735, BMX69_RS01120, BMX69_RS00265, BMX69_RS00270, BMX69_RS08210, BMX69_RS21610, BMX69_RS16085

Subsystem: Thiamine metabolism